MapMan bin: Protein homeostasis > ubiquitin-proteasome system > ubiquitin-fold protein conjugation > Cullin-based ubiquitylation complexes > CUL4-DDB1 E3 ubiquitin ligase complexes > COP10-DET1 module
Species: Setaria viridis
Database: MapMan bin assignment (PLAZA 5.0)
Identifier: 19.2.2.8.3.3
Parent bin: Protein homeostasis > ubiquitin-proteasome system > ubiquitin-fold protein conjugation > Cullin-based ubiquitylation complexes > CUL4-DDB1 E3 ubiquitin ligase complexes
Child terms with annotated genes: Protein homeostasis > ubiquitin-proteasome system > ubiquitin-fold protein conjugation > Cullin-based ubiquitylation complexes > CUL4-DDB1 E3 ubiquitin ligase complexes > COP10-DET1 module > E2 conjugating enzyme variant component COP10 (1); Protein homeostasis > ubiquitin-proteasome system > ubiquitin-fold protein conjugation > Cullin-based ubiquitylation complexes > CUL4-DDB1 E3 ubiquitin ligase complexes > COP10-DET1 module > regulator component DET1 (1)

Protein homeostasis > ubiquitin-proteasome system > ubiquitin-fold protein conjugation > Cullin-based ubiquitylation complexes > CUL4-DDB1 E3 ubiquitin ligase complexes > COP10-DET1 module > E2 conjugating enzyme variant component COP10 (1):
- Sevir.2G377300

Protein homeostasis > ubiquitin-proteasome system > ubiquitin-fold protein conjugation > Cullin-based ubiquitylation complexes > CUL4-DDB1 E3 ubiquitin ligase complexes > COP10-DET1 module > regulator component DET1 (1):
- LOC117856993 (light-mediated development protein DET1)
